N-acetylneuraminate metabolism in Actinomadura physcomitrii

Class: Amino-sugar metabolism. Proteins placed by automatic annotation (unreviewed entries).

Other members. Genes: F8568_000210 (A0A6I4M0Q0)
